Pathway: Histidine metabolism - Jatrophihabitans telluris
KEGG pathway jtl00340
Organism: Jatrophihabitans telluris (Prokaryotes > Bacteria > Actinomycetota > Jatrophihabitans)
Genes are placed on KEGG's reference pathway by orthology. The organism may not use every step.
Only part of this genome's gene assignments is listed here.
Class: Metabolism > Amino acid metabolism

Histidine biosynthesis, PRPP => histidine (module M00026, complete in this genome)
1. 5-Phospho-alpha-D-ribose 1-diphosphate <=> 1-(5-Phospho-D-ribosyl)-ATP. 1-(5-Phospho-D-ribosyl)-ATP + Diphosphate <=> ATP + 5-Phospho-alpha-D-ribose 1-diphosphate (R01071, EC 2.4.2.17). Catalysed by ATP phosphoribosyltransferase: hisG (M6D93_08845).
2. 1-(5-Phospho-D-ribosyl)-ATP => Phosphoribosyl-AMP. 1-(5-Phospho-D-ribosyl)-ATP + H2O <=> Phosphoribosyl-AMP + Diphosphate (R04035, EC 3.6.1.31). Catalysed by phosphoribosyl-ATP pyrophosphohydrolase: M6D93_08840.
3. Phosphoribosyl-AMP => 5-(5-Phospho-D-ribosylaminoformimino)-1-(5-phosphoribosyl)-imidazole-4-carboxamide. Phosphoribosyl-AMP + H2O <=> 5-(5-Phospho-D-ribosylaminoformimino)-1-(5-phosphoribosyl)-imidazole-4-carboxamide (R04037, EC 3.5.4.19). Catalysed by phosphoribosyl-AMP cyclohydrolase: hisI (M6D93_12715).
4. 5-(5-Phospho-D-ribosylaminoformimino)-1-(5-phosphoribosyl)-imidazole-4-carboxamide <=> N-(5'-Phospho-D-1'-ribulosylformimino)-5-amino-1-(5''-phospho-D-ribosyl)-4-imidazolecarboxamide (R04640, EC 5.3.1.16). Catalysed by phosphoribosyl isomerase A: priA (M6D93_12750).
5. N-(5'-Phospho-D-1'-ribulosylformimino)-5-amino-1-(5''-phospho-D-ribosyl)-4-imidazolecarboxamide => D-erythro-1-(Imidazol-4-yl)glycerol 3-phosphate. N-(5'-Phospho-D-1'-ribulosylformimino)-5-amino-1-(5''-phospho-D-ribosyl)-4-imidazolecarboxamide + L-Glutamine <=> D-erythro-1-(Imidazol-4-yl)glycerol 3-phosphate + 1-(5'-Phosphoribosyl)-5-amino-4-imidazolecarboxamide + L-Glutamate (R04558, EC 4.3.2.10). Catalysed by imidazole glycerol-phosphate synthase subunit HisF: hisF (M6D93_12740); imidazole glycerol-phosphate synthase subunit HisH: hisH (M6D93_12755).
6. D-erythro-1-(Imidazol-4-yl)glycerol 3-phosphate => 3-(Imidazol-4-yl)-2-oxopropyl phosphate. D-erythro-1-(Imidazol-4-yl)glycerol 3-phosphate <=> 3-(Imidazol-4-yl)-2-oxopropyl phosphate + H2O (R03457, EC 4.2.1.19). Catalysed by imidazoleglycerol-phosphate dehydratase: hisB (M6D93_12760).
7. 3-(Imidazol-4-yl)-2-oxopropyl phosphate <=> L-Histidinol phosphate. Reaction R03243.
8. L-Histidinol phosphate => L-Histidinol. L-Histidinol phosphate + H2O <=> L-Histidinol + Orthophosphate (R03013, EC 3.1.3.15). Catalysed by histidinol-phosphatase: hisN (M6D93_07280).
9. L-Histidinol => L-Histidinal. L-Histidinol + NAD+ <=> L-Histidinal + NADH + H+ (R03012, EC 1.1.1.23). Catalysed by histidinol dehydrogenase: hisD (M6D93_12770).
10. L-Histidinal => L-Histidine. L-Histidinal + H2O + NAD+ <=> L-Histidine + NADH + H+ (R01163, EC 1.1.1.23). Catalysed by histidinol dehydrogenase: hisD.

Further reactions
* L-Histidine => Urocanate. L-Histidine <=> Urocanate + Ammonia (R01168, EC 4.3.1.3). Catalysed by histidine ammonia-lyase: M6D93_01800, hutH (M6D93_10970).
* 4-Imidazolone-5-propanoate => N-Formimino-L-glutamate. 4-Imidazolone-5-propanoate + H2O <=> N-Formimino-L-glutamate (R02288, EC 3.5.2.7). Catalysed by imidazolonepropionase: hutI (M6D93_10950).

Modules complete in this genome
* Histidine biosynthesis, PRPP => histidine (M00026)
